# Terpenoid backbone biosynthesis - Leucobacter allii
KEGG pathway lall00900
Organism: Leucobacter allii (Prokaryotes > Bacteria > Actinomycetota > Leucobacter)
Projected from a reference pathway through KEGG orthologs, so not all of it need apply to this organism.
Class: Metabolism > Metabolism of terpenoids and polyketides

## C5 isoprenoid biosynthesis, non-mevalonate pathway (module M00096, complete in this genome)
1) D-Glyceraldehyde 3-phosphate + Pyruvate <=> 1-Deoxy-D-xylulose 5-phosphate. Pyruvate + D-Glyceraldehyde 3-phosphate <=> 1-Deoxy-D-xylulose 5-phosphate + CO2 (R05636, EC 2.2.1.7). Catalysed by 1-deoxy-D-xylulose-5-phosphate synthase: dxs (MUN78_07255).
2) 1-Deoxy-D-xylulose 5-phosphate => 2-C-Methyl-D-erythritol 4-phosphate. 2-C-Methyl-D-erythritol 4-phosphate + NADP+ <=> 1-Deoxy-D-xylulose 5-phosphate + NADPH + H+ (R05688, EC 1.1.1.267). Catalysed by 1-deoxy-D-xylulose-5-phosphate reductoisomerase: MUN78_10720.
3) 2-C-Methyl-D-erythritol 4-phosphate => 4-(Cytidine 5'-diphospho)-2-C-methyl-D-erythritol. 2-C-Methyl-D-erythritol 4-phosphate + CTP <=> 4-(Cytidine 5'-diphospho)-2-C-methyl-D-erythritol + Diphosphate (R05633, EC 2.7.7.60). Catalysed by 2-C-methyl-D-erythritol 4-phosphate cytidylyltransferase: ispD (MUN78_12530).
4) 4-(Cytidine 5'-diphospho)-2-C-methyl-D-erythritol => 2-Phospho-4-(cytidine 5'-diphospho)-2-C-methyl-D-erythritol. 4-(Cytidine 5'-diphospho)-2-C-methyl-D-erythritol + ATP <=> 2-Phospho-4-(cytidine 5'-diphospho)-2-C-methyl-D-erythritol + ADP (R05634, EC 2.7.1.148). Catalysed by 4-diphosphocytidyl-2-C-methyl-D-erythritol kinase: MUN78_10320.
5) 2-Phospho-4-(cytidine 5'-diphospho)-2-C-methyl-D-erythritol => 2-C-Methyl-D-erythritol 2,4-cyclodiphosphate. 2-Phospho-4-(cytidine 5'-diphospho)-2-C-methyl-D-erythritol <=> 2-C-Methyl-D-erythritol 2,4-cyclodiphosphate + CMP (R05637, EC 4.6.1.12). Catalysed by 2-C-methyl-D-erythritol 2,4-cyclodiphosphate synthase: ispF (MUN78_12535).
6) 2-C-Methyl-D-erythritol 2,4-cyclodiphosphate => 1-Hydroxy-2-methyl-2-butenyl 4-diphosphate. 2-C-Methyl-D-erythritol 2,4-cyclodiphosphate + 2 Reduced ferredoxin <=> 1-Hydroxy-2-methyl-2-butenyl 4-diphosphate + H2O + 2 Oxidized ferredoxin (R08689, EC 1.17.7.1). Catalysed by (E)-4-hydroxy-3-methylbut-2-enyl-diphosphate synthase: ispG (MUN78_10710). Alternatively: 1-Hydroxy-2-methyl-2-butenyl 4-diphosphate + H2O + Oxidized flavodoxin <=> 2-C-Methyl-D-erythritol 2,4-cyclodiphosphate + Reduced flavodoxin (R10859, EC 1.17.7.3). Catalysed by (E)-4-hydroxy-3-methylbut-2-enyl-diphosphate synthase: ispG.
7) 1-Hydroxy-2-methyl-2-butenyl 4-diphosphate => Isopentenyl diphosphate. 1-Hydroxy-2-methyl-2-butenyl 4-diphosphate + 2 Reduced ferredoxin + 2 H+ <=> Isopentenyl diphosphate + 2 Oxidized ferredoxin + H2O (R05884, EC 1.17.7.4). Catalysed by 4-hydroxy-3-methylbut-2-en-1-yl diphosphate reductase: MUN78_11055.
8) Isopentenyl diphosphate <=> Dimethylallyl diphosphate (R01123, EC 5.3.3.2). Catalysed by isopentenyl-diphosphate Delta-isomerase: fni (MUN78_14070).

## C5 isoprenoid biosynthesis, mevalonate pathway (module M00095, complete in this genome)
1) Acetyl-CoA <=> Acetoacetyl-CoA. 2 Acetyl-CoA <=> CoA + Acetoacetyl-CoA (R00238, EC 2.3.1.9). Catalysed by acetyl-CoA C-acetyltransferase: MUN78_00820.
2) Acetoacetyl-CoA + Acetyl-CoA => (S)-3-Hydroxy-3-methylglutaryl-CoA. (S)-3-Hydroxy-3-methylglutaryl-CoA + CoA <=> Acetyl-CoA + H2O + Acetoacetyl-CoA (R01978, EC 2.3.3.10). Catalysed by hydroxymethylglutaryl-CoA synthase: MUN78_14080.
3) (S)-3-Hydroxy-3-methylglutaryl-CoA => (R)-Mevalonate. (R)-Mevalonate + CoA + 2 NADP+ <=> (S)-3-Hydroxy-3-methylglutaryl-CoA + 2 NADPH + 2 H+ (R02082, EC 1.1.1.34). Catalysed by hydroxymethylglutaryl-CoA reductase (NADPH): MUN78_14075.
4) (R)-Mevalonate => (R)-5-Phosphomevalonate. ATP + (R)-Mevalonate <=> ADP + (R)-5-Phosphomevalonate (R02245, EC 2.7.1.36). Catalysed by mevalonate kinase: mvk (MUN78_14055).
5) (R)-5-Phosphomevalonate => (R)-5-Diphosphomevalonate. ATP + (R)-5-Phosphomevalonate <=> ADP + (R)-5-Diphosphomevalonate (R03245, EC 2.7.4.2). Catalysed by phosphomevalonate kinase: MUN78_14065.
6) (R)-5-Diphosphomevalonate => Isopentenyl diphosphate. ATP + (R)-5-Diphosphomevalonate <=> ADP + Orthophosphate + Isopentenyl diphosphate + CO2 (R01121, EC 4.1.1.33). Catalysed by diphosphomevalonate decarboxylase: mvaD (MUN78_14060).
7) Isopentenyl diphosphate <=> Dimethylallyl diphosphate. Reaction R01123 (fni), as in step 8 of module M00096.

## C10-C20 isoprenoid biosynthesis, bacteria (module M00364, complete in this genome)
1) Dimethylallyl diphosphate + Isopentenyl diphosphate => Geranyl diphosphate. Dimethylallyl diphosphate + Isopentenyl diphosphate <=> Diphosphate + Geranyl diphosphate (R01658, EC 2.5.1.1). Catalysed by geranylgeranyl diphosphate synthase, type I: MUN78_05765; geranylgeranyl diphosphate synthase, type II: MUN78_15125.
2) Geranyl diphosphate + Isopentenyl diphosphate => trans,trans-Farnesyl diphosphate. Geranyl diphosphate + Isopentenyl diphosphate <=> Diphosphate + trans,trans-Farnesyl diphosphate (R02003, EC 2.5.1.10). Catalysed by geranylgeranyl diphosphate synthase, type I: MUN78_05765; geranylgeranyl diphosphate synthase, type II: MUN78_15125.
3) trans,trans-Farnesyl diphosphate + Isopentenyl diphosphate => Geranylgeranyl diphosphate. trans,trans-Farnesyl diphosphate + Isopentenyl diphosphate <=> Diphosphate + Geranylgeranyl diphosphate (R02061, EC 2.5.1.29). Catalysed by geranylgeranyl diphosphate synthase, type I: MUN78_05765; geranylgeranyl diphosphate synthase, type II: MUN78_15125.

## Further reactions
* trans-Anhydromevalonate 5-phosphate => Isopentenyl phosphate. trans-Anhydromevalonate 5-phosphate <=> Isopentenyl phosphate + CO2 (R12895, EC 4.1.1.126). Catalysed by flavin prenyltransferase: MUN78_14425.
* Geranyl diphosphate + Isopentenyl diphosphate => 2-cis,6-trans-Farnesyl diphosphate. Geranyl diphosphate + Isopentenyl diphosphate <=> 2-cis,6-trans-Farnesyl diphosphate + Diphosphate (R08528, EC 2.5.1.68). Catalysed by short-chain Z-isoprenyl diphosphate synthase: MUN78_02515.
* 1-Hydroxy-2-methyl-2-butenyl 4-diphosphate => Dimethylallyl diphosphate. Dimethylallyl diphosphate + 2 Oxidized ferredoxin + H2O <=> 1-Hydroxy-2-methyl-2-butenyl 4-diphosphate + 2 Reduced ferredoxin + 2 H+ (R08210, EC 1.17.7.4). Catalysed by 4-hydroxy-3-methylbut-2-en-1-yl diphosphate reductase: MUN78_11055.
* trans,trans-Farnesyl diphosphate => di-trans,poly-cis-Undecaprenyl diphosphate. trans,trans-Farnesyl diphosphate + 8 Isopentenyl diphosphate <=> di-trans,poly-cis-Undecaprenyl diphosphate + 8 Diphosphate (R06447, EC 2.5.1.31). Catalysed by undecaprenyl diphosphate synthase: MUN78_06825.

## Modules complete in this genome
* C10-C20 isoprenoid biosynthesis, bacteria (M00364)
* C10-C20 isoprenoid biosynthesis, archaea (M00365)
* C5 isoprenoid biosynthesis, mevalonate pathway (M00095)
* C5 isoprenoid biosynthesis, non-mevalonate pathway (M00096)
